Pathway: Lysine biosynthesis - Treponema pallidum subsp. pallidum Nichols
KEGG pathway tpw00300
Organism: Treponema pallidum subsp. pallidum Nichols (Prokaryotes > Bacteria > Spirochaetota > Treponema)
The steps and any description are KEGG's general ones. This genome's genes are matched to them by orthology.
Only part of this genome's gene assignments is listed here.
Class: Metabolism > Amino acid metabolism

## Reactions
meso-2,6-Diaminoheptanedioate => UDP-N-acetylmuramoyl-L-alanyl-gamma-D-glutamyl-meso-2,6-diaminopimelate. ATP + UDP-N-acetylmuramoyl-L-alanyl-D-glutamate + meso-2,6-Diaminoheptanedioate <=> ADP + Orthophosphate + UDP-N-acetylmuramoyl-L-alanyl-gamma-D-glutamyl-meso-2,6-diaminopimelate (R02788, EC 6.3.2.13). Catalysed by UDP-N-acetylmuramoyl-L-alanyl-D-glutamate--2,6-diaminopimelate ligase: murE (TPANIC_0933).
UDP-N-acetylmuramoyl-L-alanyl-gamma-D-glutamyl-meso-2,6-diaminopimelate => UDP-N-acetylmuramoyl-L-alanyl-D-glutamyl-6-carboxy-L-lysyl-D-alanyl-D-alanine. ATP + UDP-N-acetylmuramoyl-L-alanyl-gamma-D-glutamyl-meso-2,6-diaminopimelate + D-Alanyl-D-alanine <=> ADP + Orthophosphate + UDP-N-acetylmuramoyl-L-alanyl-D-glutamyl-6-carboxy-L-lysyl-D-alanyl-D-alanine (R04617, EC 6.3.2.10). Catalysed by UDP-N-acetylmuramoyl-tripeptide--D-alanyl-D-alanine ligase: murF (TPANIC_0386).
